MapMan bin: Protein biosynthesis > organelle machinery > plastidial ribosome > plastidial ribosome-associated proteins > hibernation-promoting factor (PSRP1)
Species: Magnolia biondii
Database: MapMan bin assignment (PLAZA 5.0)
Identifier: 17.7.2.3.1
Parent bin: Protein biosynthesis > organelle machinery > plastidial ribosome > plastidial ribosome-associated proteins

Genes assigned to this bin (2):
- MBI08_g17822_MAGBIO
- MBI12_g14495_MAGBIO
